16bestgem Fragilariopsis cylindrus, a genome-scale metabolic model of Fragilariopsis cylindrus: subsystems with one or two reactions (part 8 of 9)

1. RXN-21778
   an O-(long-chain-acyl)-L-carnitine + CoA → a long-chain fatty acyl-CoA + L-carnitine  (cytosol)
   Genes: (FRACYDRAFT_206381) or (FRACYDRAFT_195876)
2. RXN-9918
   a long-chain fatty acyl-CoA + L-carnitine → an O-(long-chain-acyl)-L-carnitine + CoA  (cytosol)
   Genes: (FRACYDRAFT_206381) or (FRACYDRAFT_195876)
Subsystem: mitochondrial L-carnitine shuttle

1. RXN-21887
   UDP-α-D-galactose + α-D-GalNAc-(1→3)-α-D-GlcNAc-PP-Und → UDP + β-D-Gal-(1→3)-α-D-GalNAc-(1→3)-α-D-GlcNAc-PP-Und + H+  (cytosol)
   Genes: (FRACYDRAFT_276786 and FRACYDRAFT_182810 and FRACYDRAFT_151528 and FRACYDRAFT_151906) or (FRACYDRAFT_276786) or (FRACYDRAFT_241345) or (FRACYDRAFT_182810 and FRACYDRAFT_151528 and FRACYDRAFT_151906) or (FRACYDRAFT_182810)
Subsystem: Salmonella enterica serotype O:13 O antigen biosynthesis

1. 3-beta hydroxysteroid dehydrogenase/isomerase
   androstenediol + NAD+ → 17β-hydroxyandrost-5-en-3-one + NADH + H+  (cytosol)
   Genes: FRACYDRAFT_246675
2. 3-beta hydroxysteroid dehydrogenase/isomerase
   3-β-hydroxyandrost-5-en-17-one + NAD+ ⇌ androst-5-ene-3,17-dione + NADH + H+  (cytosol)
   Genes: FRACYDRAFT_246675
Subsystem: 11-oxyandrogens biosynthesis

1. putative alpha-1,3 mannosyltransferase
   3 GDP-α-D-mannose + P. gingivalis α-D-mannosyl-[allosaminyl]-phosphoglycerol-lipid A (penta-acylated) → P. gingivalis (α-D-mannosyl)4-[allosaminyl]-phosphoglycerol-lipid A (penta-acylated) + 3 GDP + 3 H+  (cytosol)
   Genes: FRACYDRAFT_180557
2. putative alpha-1,3 mannosyltransferase
   4 GDP-α-D-mannose + P. gingivalis uncapped core I-lipid A (penta-acylated) → P. gingivalis capped core I-lipid A (penta-acylated) + 4 GDP + 4 H+  (cytosol)
   Genes: FRACYDRAFT_180557
Subsystem: lipid A-core biosynthesis (P. gingivalis)

1. Adenylosuccinate lyase
   2-amino-2'-deoxy-N6-[(2S)-succino]adenylate → dZMP + fumarate  (cytosol)
   Genes: (FRACYDRAFT_167203) or (FRACYDRAFT_247975 and FRACYDRAFT_235768)
2. guanylate kinase
   ATP + dZMP → dZDP + ADP  (cytosol)
   Genes: (FRACYDRAFT_196197 and FRACYDRAFT_277859) or (FRACYDRAFT_161507) or (FRACYDRAFT_248379)
Subsystem: dZTP biosynthesis

1. RXN-22606
   L-cysteine + fumarate → S-(2-succinyl)-L-cysteine  (cytosol)
Subsystem: S-(2-succinyl)-L-cysteine degradation

1. RXN-22660
   crotonate + a soluble [acyl-carrier protein] + ATP → a crotonyl-[acp] + AMP + diphosphate  (cytosol)
   Genes: (FRACYDRAFT_186644 and FRACYDRAFT_173378) or (FRACYDRAFT_208444)
2. RXN-22664
   (3R)-3-isocyanylbutanoate + a soluble [acyl-carrier protein] + ATP → a (3R)-3-isocyanylbutanoyl-[acp] + AMP + diphosphate  (cytosol)
   Genes: (FRACYDRAFT_208444) or (FRACYDRAFT_186644 and FRACYDRAFT_173378)
Subsystem: (3R)-N-[(2S)-1-hydroxy-6-[(3R)-3-isocyanobutanamido]hexan-2-yl]-3-isocyanobutanamide biosynthesis

1. cysteine desulfurase
   L-cysteine + a [TusA]-L-cysteine → L-alanine + a [TusA sulfur-carrier protein]-S-sulfanyl-L-cysteine  (cytosol)
   Genes: (FRACYDRAFT_271242) or (FRACYDRAFT_180351) or (FRACYDRAFT_149227) or (FRACYDRAFT_205484)
2. RXN0-2023
   a uridine34 in tRNA + a [tRNA-uridine 2-sulfurtransferase]-S-sulfanyl-L-cysteine + ATP + a reduced two electron carrier → a 2-thiouridine34 in tRNA + a [tRNA-uridine 2-sulfurtransferase]-L-cysteine + AMP + diphosphate + an oxidized electron carrier + H+  (cytosol)
   Genes: (FRACYDRAFT_182371) or (FRACYDRAFT_205230)
Subsystem: tRNA-uridine 2-thiolation and selenation (bacteria)

1. 4-Hydroxy-4-carboxymethyl-2-oxoglutarate pyruvate-lyase
   2-hydroxy-4-oxobutane-1,2,4-tricarboxylate ⇌ pyruvate + oxaloacetate  (cytosol)
   Genes: FRACYDRAFT_234724
Subsystem: protocatechuate degradation I (meta-cleavage pathway)

1. 4-Hydroxy-4-carboxymethyl-2-oxoglutarate pyruvate-lyase
   2-hydroxy-4-oxobutane-1,2,4-tricarboxylate ⇌ pyruvate + oxaloacetate  (cytosol)
   Genes: FRACYDRAFT_234724
Subsystem: gallate degradation II

1. 4-Hydroxy-4-carboxymethyl-2-oxoglutarate pyruvate-lyase
   2-hydroxy-4-oxobutane-1,2,4-tricarboxylate ⇌ pyruvate + oxaloacetate  (cytosol)
   Genes: FRACYDRAFT_234724
Subsystem: methylgallate degradation

1. 4-Hydroxy-4-carboxymethyl-2-oxoglutarate pyruvate-lyase
   2-hydroxy-4-oxobutane-1,2,4-tricarboxylate ⇌ pyruvate + oxaloacetate  (cytosol)
   Genes: FRACYDRAFT_234724
Subsystem: gallate degradation I

1. methylmalonate-semialdehyde dehydrogenase
   3-oxopropanoate + CoA + NAD+ → acetyl-CoA + CO2 + NADH  (cytosol)
   Genes: (FRACYDRAFT_291598) or (FRACYDRAFT_140283) or (FRACYDRAFT_271941)
2. rxn02261
   3-hydroxypropanoyl-CoA + H2O → H+ + 3-hydroxypropanoate + CoA  (cytosol)
   Genes: FRACYDRAFT_223467
Subsystem: propanoyl-CoA degradation II

1. methylmalonate-semialdehyde dehydrogenase
   3-oxopropanoate + CoA + NAD+ → acetyl-CoA + CO2 + NADH  (cytosol)
   Genes: (FRACYDRAFT_291598) or (FRACYDRAFT_140283) or (FRACYDRAFT_271941)
Subsystem: beta-alanine degradation I

1. methylmalonate-semialdehyde dehydrogenase
   3-oxopropanoate + CoA + NAD+ → acetyl-CoA + CO2 + NADH  (cytosol)
   Genes: (FRACYDRAFT_291598) or (FRACYDRAFT_140283) or (FRACYDRAFT_271941)
Subsystem: beta-alanine degradation II

1. S-(hydroxymethyl)glutathione dehydrogenase
   S-(hydroxymethyl)glutathione + NAD(P)+ → S-formylglutathione + NAD(P)H + H+  (cytosol)
   Genes: (FRACYDRAFT_277191) or (FRACYDRAFT_146601) or (FRACYDRAFT_142959) or (FRACYDRAFT_277191 and FRACYDRAFT_146601)
2. S-formylglutathione hydrolase
   S-formylglutathione + H2O → H+ + formate + glutathione  (cytosol)
   Genes: (FRACYDRAFT_277191 and FRACYDRAFT_146601) or (FRACYDRAFT_212164) or (FRACYDRAFT_146601) or (FRACYDRAFT_277191)
Subsystem: formaldehyde oxidation II (glutathione-dependent)

1. IAA-Ala conjugate hydrolase
   (indol-3-yl)acetyl-L-alanine + H2O → (indol-3-yl)acetate + L-alanine  (cytosol)
   Genes: FRACYDRAFT_186599
2. IAA-Leu conjugate hydrolase
   (indol-3-yl)acetyl-L-leucine + H2O → (indol-3-yl)acetate + L-leucine  (cytosol)
   Genes: FRACYDRAFT_186599
Subsystem: indole-3-acetate activation I

1. chalcone isomerase
   isoliquiritigenin → (2S)-liquiritigenin  (cytosol)
   Genes: (FRACYDRAFT_244424 and FRACYDRAFT_171314 and FRACYDRAFT_269990) or (FRACYDRAFT_218376) or (FRACYDRAFT_178199) or (FRACYDRAFT_250447)
Subsystem: isoflavonoid biosynthesis I

1. chalcone isomerase
   isoliquiritigenin → (2S)-liquiritigenin  (cytosol)
   Genes: (FRACYDRAFT_244424 and FRACYDRAFT_171314 and FRACYDRAFT_269990) or (FRACYDRAFT_218376) or (FRACYDRAFT_178199) or (FRACYDRAFT_250447)
Subsystem: echinatin biosynthesis

1. Arginase/deacetylase
   L-canavanine + H2O → H+ + L-canaline + urea  (cytosol)
   Genes: (FRACYDRAFT_268126) or (FRACYDRAFT_182884) or (FRACYDRAFT_206810) or (FRACYDRAFT_159918) or (FRACYDRAFT_206710) or (FRACYDRAFT_177910) or (FRACYDRAFT_161620)
Subsystem: canavanine degradation

1. RXN-4444
   a long-chain fatty alcohol + dioxygen → a long-chain fatty aldehyde + hydrogen peroxide  (cytosol)
   Genes: FRACYDRAFT_182429
Subsystem: alkane oxidation

1. (RS)-norcoclaurine 6-O-methyltransferase
   S-adenosyl-L-methionine + (R)-norcoclaurine → H+ + S-adenosyl-L-homocysteine + (R)-coclaurine  (cytosol)
   Genes: FRACYDRAFT_269725
Subsystem: crotonosine biosynthesis

1. 3,8-divinyl protochlorophyllide a 8-vinyl reductase
   chlorophyllide a2 + NADPH + H+ → chlorophyllide a + NADP+  (cytosol)
   Genes: (FRACYDRAFT_268496 and FRACYDRAFT_259321 and FRACYDRAFT_246675) or (FRACYDRAFT_246675) or (FRACYDRAFT_268496 and FRACYDRAFT_259321)
Subsystem: bacteriochlorophyll c biosynthesis

1. 3,8-divinyl protochlorophyllide a 8-vinyl reductase
   chlorophyllide a2 + NADPH + H+ → chlorophyllide a + NADP+  (cytosol)
   Genes: (FRACYDRAFT_268496 and FRACYDRAFT_259321 and FRACYDRAFT_246675) or (FRACYDRAFT_246675) or (FRACYDRAFT_268496 and FRACYDRAFT_259321)
2. RXN-8788
   bacteriochlorophyllide a + geranylgeranyl diphosphate + H+ → geranylgeranyl bacteriochlorophyllide a + diphosphate  (cytosol)
   Genes: FRACYDRAFT_223502
Subsystem: bacteriochlorophyll a biosynthesis

1. 3,8-divinyl protochlorophyllide a 8-vinyl reductase
   chlorophyllide a2 + NADPH + H+ → chlorophyllide a + NADP+  (cytosol)
   Genes: (FRACYDRAFT_268496 and FRACYDRAFT_259321 and FRACYDRAFT_246675) or (FRACYDRAFT_246675) or (FRACYDRAFT_268496 and FRACYDRAFT_259321)
Subsystem: bacteriochlorophyll d biosynthesis

1. 3,8-divinyl protochlorophyllide a 8-vinyl reductase
   chlorophyllide a2 + NADPH + H+ → chlorophyllide a + NADP+  (cytosol)
   Genes: (FRACYDRAFT_268496 and FRACYDRAFT_259321 and FRACYDRAFT_246675) or (FRACYDRAFT_246675) or (FRACYDRAFT_268496 and FRACYDRAFT_259321)
Subsystem: bacteriochlorophyll e biosynthesis

1. 3,8-divinyl protochlorophyllide a 8-vinyl reductase
   chlorophyllide a2 + NADPH + H+ → chlorophyllide a + NADP+  (cytosol)
   Genes: (FRACYDRAFT_268496 and FRACYDRAFT_259321 and FRACYDRAFT_246675) or (FRACYDRAFT_246675) or (FRACYDRAFT_268496 and FRACYDRAFT_259321)
2. chlorophyll synthase
   chlorophyllide a + phytyl diphosphate + H+ ⇌ chlorophyll a + diphosphate  (cytosol)
   Genes: FRACYDRAFT_223502
Subsystem: chlorophyll a biosynthesis I

1. 3,8-divinyl protochlorophyllide a 8-vinyl reductase
   chlorophyllide a2 + NADPH + H+ → chlorophyllide a + NADP+  (cytosol)
   Genes: (FRACYDRAFT_268496 and FRACYDRAFT_259321 and FRACYDRAFT_246675) or (FRACYDRAFT_246675) or (FRACYDRAFT_268496 and FRACYDRAFT_259321)
2. chlorophyll synthase
   H+ + chlorophyllide a + geranylgeranyl diphosphate → geranylgeranyl chlorophyll a + diphosphate  (cytosol)
   Genes: (FRACYDRAFT_171181) or (FRACYDRAFT_223502)
Subsystem: chlorophyll a biosynthesis II

1. CDPcholine:1,2-diacylglycerol cholinephosphotransferase
   a 1,2-diacyl-sn-glycerol + CDP-choline ⇌ a phosphatidylcholine + CMP + H+  (cytosol)
   Genes: (FRACYDRAFT_157815) or (FRACYDRAFT_164141) or (FRACYDRAFT_180315) or (FRACYDRAFT_157499)
Subsystem: phosphatidylcholine resynthesis via glycerophosphocholine

1. CDPcholine:1,2-diacylglycerol cholinephosphotransferase
   a 1,2-diacyl-sn-glycerol + CDP-choline ⇌ a phosphatidylcholine + CMP + H+  (cytosol)
   Genes: (FRACYDRAFT_157815) or (FRACYDRAFT_164141) or (FRACYDRAFT_180315) or (FRACYDRAFT_157499)
Subsystem: diacylglycerol biosynthesis (PUFA enrichment in oilseed)

1. rxn02261
   3-hydroxypropanoyl-CoA + H2O → H+ + 3-hydroxypropanoate + CoA  (cytosol)
   Genes: FRACYDRAFT_223467
2. 3-Oxopropanoate:NAD+ oxidoreductase (decarboxylating,
   3-oxopropanoate + CoA + NAD(P)+ → acetyl-CoA + CO2 + NAD(P)H  (cytosol)
   Genes: (FRACYDRAFT_271941) or (FRACYDRAFT_291598) or (FRACYDRAFT_140283)
Subsystem: acrylate degradation

1. 2-Oxosuccinamate amidohydrolase
   2-oxosuccinamate + H2O → oxaloacetate + ammonium  (cytosol)
   Genes: (FRACYDRAFT_259866) or (FRACYDRAFT_178544) or (FRACYDRAFT_271202)
Subsystem: L-asparagine degradation II

1. benzoyl-CoA:benzyl alcohol O-benzoyltransferase
   benzoyl-CoA + benzyl alcohol → benzylbenzoate + CoA  (cytosol)
   Genes: FRACYDRAFT_239006
Subsystem: volatile esters biosynthesis (during fruit ripening)

1. benzoyl-CoA:benzyl alcohol O-benzoyltransferase
   benzoyl-CoA + benzyl alcohol → benzylbenzoate + CoA  (cytosol)
   Genes: FRACYDRAFT_239006
Subsystem: salicortin biosynthesis

1. benzoyl-CoA:benzyl alcohol O-benzoyltransferase
   benzoyl-CoA + benzyl alcohol → benzylbenzoate + CoA  (cytosol)
   Genes: FRACYDRAFT_239006
Subsystem: benzoate biosynthesis I (CoA-dependent, beta-oxidative)

1. benzoyl-CoA:benzyl alcohol O-benzoyltransferase
   benzoyl-CoA + benzyl alcohol → benzylbenzoate + CoA  (cytosol)
   Genes: FRACYDRAFT_239006
Subsystem: volatile benzenoid biosynthesis I (ester formation)

1. RXN-7421
   S-adenosyl-L-methionine + a [phospholipid]-oleate → a [phospholipid]-9,10-methyleneoctadecanoate + S-adenosyl-L-homocysteine + H+  (cytosol)
   Genes: FRACYDRAFT_184900
Subsystem: sterculate biosynthesis

1. indole-3-acetonitrile hydratase
   (indol-3-yl)acetonitrile + H2O → (indol-3-yl)acetamide  (cytosol)
   Genes: FRACYDRAFT_162294
2. Indole-3-acetamide amidohydrolase
   (indol-3-yl)acetamide + H2O → (indol-3-yl)acetate + ammonium  (cytosol)
   Genes: (FRACYDRAFT_184778) or (FRACYDRAFT_238828) or (FRACYDRAFT_244829 and FRACYDRAFT_239653) or (FRACYDRAFT_223732) or (FRACYDRAFT_182516)
Subsystem: indole-3-acetate biosynthesis IV (bacteria)

1. putative L-lactate dehydrogenase protein
   3-(imidazol-5-yl)lactate + NAD+ ⇌ 3-(imidazol-5-yl)pyruvate + NADH + H+  (cytosol)
   Genes: FRACYDRAFT_274468
Subsystem: L-histidine degradation V

1. RXN-761
   ADP-α-D-glucose + D-glucopyranose 6-phosphate → α,α-trehalose 6-phosphate + ADP + H+  (cytosol)
   Genes: (FRACYDRAFT_141197) or (FRACYDRAFT_184505)
2. trehalose-phosphatase
   α,α-trehalose 6-phosphate + H2O → α,α-trehalose + phosphate  (cytosol)
   Genes: (FRACYDRAFT_141197) or (FRACYDRAFT_184505) or (FRACYDRAFT_172829 and FRACYDRAFT_197170)
Subsystem: trehalose biosynthesis II

1. chalcone isomerase
   pinocembrin chalcone → H+ + (2S)-pinocembrin  (cytosol)
   Genes: (FRACYDRAFT_244424 and FRACYDRAFT_171314 and FRACYDRAFT_269990) or (FRACYDRAFT_218376) or (FRACYDRAFT_178199) or (FRACYDRAFT_250447)
Subsystem: pinobanksin biosynthesis

1. CTP:phytol O-phosphotransferase
   CTP + phytol → H+ + phytyl monophosphate + CDP  (cytosol)
   Genes: (FRACYDRAFT_241099) or (FRACYDRAFT_232561) or (FRACYDRAFT_261204)
Subsystem: phytol salvage pathway

1. rxn07487
   GDP-α-D-mannose → GDP-β-L-gulose  (cytosol)
   Genes: (FRACYDRAFT_268332) or (FRACYDRAFT_271230)
Subsystem: L-ascorbate biosynthesis II (L-gulose pathway)

1. GDPmannose 3,5-epimerase
   GDP-α-D-mannose → GDP-β-L-galactose  (cytosol)
   Genes: (FRACYDRAFT_271230) or (FRACYDRAFT_268332)
Subsystem: GDP-L-galactose biosynthesis

1. GDPmannose 3,5-epimerase
   GDP-α-D-mannose → GDP-β-L-galactose  (cytosol)
   Genes: (FRACYDRAFT_271230) or (FRACYDRAFT_268332)
Subsystem: VTC2 cycle

1. GDPmannose 3,5-epimerase
   GDP-α-D-mannose → GDP-β-L-galactose  (cytosol)
   Genes: (FRACYDRAFT_271230) or (FRACYDRAFT_268332)
Subsystem: extended VTC2 cycle

1. leucodelphinidin:NADP+ 4-oxidoreductase
   (+)-dihydromyricetin + NADPH + 2 H+ → (2R,3S,4S)-leucodelphinidin + NADP+  (cytosol)
   Genes: FRACYDRAFT_216298 and FRACYDRAFT_230532 and FRACYDRAFT_140828 and FRACYDRAFT_249520 and FRACYDRAFT_191127 and FRACYDRAFT_268205 and FRACYDRAFT_231993
Subsystem: leucodelphinidin biosynthesis

1. putative 2-oxoisovalerate dehydrogenase subunit alpha
   2-oxobutanoate + CoA + NAD+ → propanoyl-CoA + CO2 + NADH  (cytosol)
   Genes: FRACYDRAFT_186364
Subsystem: 2-oxobutanoate degradation I

1. threonine ammonia-lyase, biosynthetic
   L-threonine → 2-oxobutanoate + ammonium  (cytosol)
   Genes: (FRACYDRAFT_221540) or (FRACYDRAFT_188279) or (FRACYDRAFT_206137) or (FRACYDRAFT_183228) or (FRACYDRAFT_185545) or (FRACYDRAFT_269885)
2. putative 2-oxoisovalerate dehydrogenase subunit alpha
   2-oxobutanoate + CoA + NAD+ → propanoyl-CoA + CO2 + NADH  (cytosol)
   Genes: FRACYDRAFT_186364
Subsystem: L-threonine degradation V

1. RXN-7902
   a fatty acyl-[acyl-carrier protein] + H2O → a fatty acid + a soluble [acyl-carrier protein] + H+  (cytosol)
   Genes: FRACYDRAFT_235828
Subsystem: acyl-[acyl-carrier protein] thioesterase pathway

1. RXN-7903
   a stearoyl-[acp] + 2 a reduced ferredoxin [iron-sulfur] cluster + dioxygen + 2 H+ → an oleoyl-[acp] + 2 an oxidized ferredoxin [iron-sulfur] cluster + 2 H2O  (cytosol)
   Genes: FRACYDRAFT_169535
Subsystem: oleate biosynthesis I (plants)

1. long-chain acyl-CoA synthetase
   a long-chain fatty acid + CoA + ATP → a long-chain fatty acyl-CoA + diphosphate + AMP  (cytosol)
   Genes: (FRACYDRAFT_232637) or (FRACYDRAFT_229452 and FRACYDRAFT_215629 and FRACYDRAFT_250536) or (FRACYDRAFT_206834) or (FRACYDRAFT_151285) or (FRACYDRAFT_235752) or (FRACYDRAFT_208444) or (FRACYDRAFT_192057) or (FRACYDRAFT_186644 and FRACYDRAFT_173378) or (FRACYDRAFT_259065) or (FRACYDRAFT_269974) or (FRACYDRAFT_226782) or (FRACYDRAFT_262994)
Subsystem: long-chain fatty acid activation

1. long-chain acyl-CoA synthetase
   a long-chain fatty acid + CoA + ATP → a long-chain fatty acyl-CoA + diphosphate + AMP  (cytosol)
   Genes: (FRACYDRAFT_232637) or (FRACYDRAFT_229452 and FRACYDRAFT_215629 and FRACYDRAFT_250536) or (FRACYDRAFT_206834) or (FRACYDRAFT_151285) or (FRACYDRAFT_235752) or (FRACYDRAFT_208444) or (FRACYDRAFT_192057) or (FRACYDRAFT_186644 and FRACYDRAFT_173378) or (FRACYDRAFT_259065) or (FRACYDRAFT_269974) or (FRACYDRAFT_226782) or (FRACYDRAFT_262994)
Subsystem: alkane biosynthesis II

1. violaxanthin-capsorubin isomerase (ketone-forming)
   violaxanthin → capsorubin  (cytosol)
   Genes: (FRACYDRAFT_190208 and FRACYDRAFT_183412) or (FRACYDRAFT_262073)
2. antheraxanthin-capsanthin isomerase (ketone-forming)
   antheraxanthin → capsanthin  (cytosol)
   Genes: (FRACYDRAFT_262073) or (FRACYDRAFT_190208 and FRACYDRAFT_183412)
Subsystem: capsanthin and capsorubin biosynthesis

1. rxn07631
   δ-carotene → ε-carotene  (cytosol)
   Genes: FRACYDRAFT_190208 and FRACYDRAFT_183412
Subsystem: lactucaxanthin biosynthesis

1. RXN-8141
   a phosphatidylglycerol + a CDP-diacylglycerol → a cardiolipin + CMP + H+  (cytosol)
   Genes: FRACYDRAFT_153122
Subsystem: cardiolipin and phosphatidylethanolamine biosynthesis (Xanthomonas)

1. Flavocytochrome c
   hydrogen sulfide + 2 an oxidized c-type cytochrome → sulfur(0) + 2 a reduced c-type cytochrome + 2 H+  (cytosol)
   Genes: FRACYDRAFT_196661
Subsystem: sulfide oxidation II (sulfide dehydrogenase)

1. RXN-8182
   glutarate semialdehyde + NADP+ + H2O → glutarate + NADPH + 2 H+  (cytosol)
   Genes: (FRACYDRAFT_275063) or (FRACYDRAFT_268126)
Subsystem: L-lysine degradation IV

1. RXN-8182
   glutarate semialdehyde + NADP+ + H2O → glutarate + NADPH + 2 H+  (cytosol)
   Genes: (FRACYDRAFT_275063) or (FRACYDRAFT_268126)
Subsystem: L-lysine degradation III

1. ATP:molybdopterin adenylyltransferase
   H+ + molybdopterin + ATP → molybdopterin adenine dinucleotide + diphosphate  (cytosol)
   Genes: (FRACYDRAFT_184881 and FRACYDRAFT_158493) or (FRACYDRAFT_267226) or (FRACYDRAFT_188759) or (FRACYDRAFT_184881) or (FRACYDRAFT_158493) or (FRACYDRAFT_184776)
2. Cnx1 (ambiguous)
   molybdopterin adenine dinucleotide + molybdate + H+ → MoO2-molybdopterin cofactor + AMP + H2O  (cytosol)
   Genes: (FRACYDRAFT_184881 and FRACYDRAFT_158493) or (FRACYDRAFT_267226) or (FRACYDRAFT_188759) or (FRACYDRAFT_158493) or (FRACYDRAFT_184776)
Subsystem: molybdenum cofactor biosynthesis

1. ATP:molybdopterin adenylyltransferase
   H+ + molybdopterin + ATP → molybdopterin adenine dinucleotide + diphosphate  (cytosol)
   Genes: (FRACYDRAFT_184881 and FRACYDRAFT_158493) or (FRACYDRAFT_267226) or (FRACYDRAFT_188759) or (FRACYDRAFT_184881) or (FRACYDRAFT_158493) or (FRACYDRAFT_184776)
Subsystem: bis(tungstenpterin) cofactor biosynthesis

1. α-linolenate Δ6-desaturase
   a [glycerolipid]-α-linolenate + dioxygen + 2 a ferrocytochrome b5 + 2 H+ → a [glycerolipid]-stearidonate + 2 a ferricytochrome b5 + 2 H2O  (cytosol)
   Genes: (FRACYDRAFT_228533) or (FRACYDRAFT_207407) or (FRACYDRAFT_241272) or (FRACYDRAFT_225029 and FRACYDRAFT_267033)
2. eicosatetraenoate delta5 desaturase
   2 a ferrocytochrome b5 + 2 H+ + a [glycerolipid]-(8Z,11Z,14Z,17Z)-icosatetraenoate + dioxygen → a [glycerolipid]-(5Z,8Z,11Z,14Z,17Z)-icosapentaenoate + 2 H2O + 2 a ferricytochrome b5  (cytosol)
   Genes: (FRACYDRAFT_226788) or (FRACYDRAFT_268672)
Subsystem: icosapentaenoate biosynthesis I (lower eukaryotes)

1. ABA3
   MoO3-molybdopterin cofactor + L-cysteine + a reduced two electron carrier → Mo(O)2(S)-molybdopterin cofactor + L-alanine + H2O + an oxidized electron carrier  (cytosol)
   Genes: (FRACYDRAFT_207845) or (FRACYDRAFT_275015) or (FRACYDRAFT_194811) or (FRACYDRAFT_275015 and FRACYDRAFT_194811)
Subsystem: molybdenum cofactor sulfulylation (eukaryotes)

1. RXN-8380
   sulfur(0) + hydrosulfide → a polysulfide + H+  (cytosol)
Subsystem: sulfur reduction II (via polysulfide)

1. RXN-8388
   a palmitoyl-[acp] + dioxygen + 2 a reduced ferredoxin [iron-sulfur] cluster + 2 H+ → a sapienoyl-[acp] + 2 H2O + 2 an oxidized ferredoxin [iron-sulfur] cluster  (cytosol)
   Genes: FRACYDRAFT_169535
Subsystem: sapienate biosynthesis

1. RXN-8389
   a palmitoyl-[acp] + 2 a reduced ferredoxin [iron-sulfur] cluster + dioxygen + 2 H+ → a palmitoleoyl-[acp] + 2 an oxidized ferredoxin [iron-sulfur] cluster + 2 H2O  (cytosol)
   Genes: FRACYDRAFT_169535
2. RXN-9550
   a palmitoleoyl-[acp] + H2O → palmitoleate + a soluble [acyl-carrier protein] + H+  (cytosol)
   Genes: FRACYDRAFT_235828
Subsystem: palmitoleate biosynthesis II (plants and bacteria)

1. RXN-8390
   a palmitoyl-[acp] + 2 a reduced ferredoxin [iron-sulfur] cluster + dioxygen + 2 H+ → a (4Z)-hexadec-4-enoyl-[acp] + 2 an oxidized ferredoxin [iron-sulfur] cluster + 2 H2O  (cytosol)
   Genes: FRACYDRAFT_169535
Subsystem: petroselinate biosynthesis

1. rxn11972
   dopaquinone → H+ + leucodopachrome  (cytosol)
Subsystem: betacyanin biosynthesis

1. D-tryptophan:oxygen 2,3-oxidoreductase (decyclizing)
   L-tryptophan + dioxygen → N-Formyl-L-kynurenine  (cytosol)
   Genes: FRACYDRAFT_170927
Subsystem: L-tryptophan degradation I (via anthranilate)

1. RXN-8748
   ethylphosphate + H2O → phosphate + ethanol  (cytosol)
   Genes: (FRACYDRAFT_187960) or (FRACYDRAFT_206408) or (FRACYDRAFT_162308) or (FRACYDRAFT_147959)
Subsystem: diethylphosphate degradation

1. L-Arabitol:NADP+ 1-oxidoreductase
   L-arabinitol + NADP+ ⇌ L-arabinose + NADPH + H+  (cytosol)
   Genes: FRACYDRAFT_264185
Subsystem: L-arabinose degradation II

1. putative D-xylose reductase
   D-xylose + NADPH + H+ → xylitol + NADP+  (cytosol)
   Genes: FRACYDRAFT_182665
Subsystem: D-xylose degradation II

1. RXN-8840
   H+ + (2Z,4E)-2-amino-5-methyl-muconate + H2O → (E)-5-methyl-2-oxo-3-hex-3-enedioate + ammonium  (cytosol)
   Genes: (FRACYDRAFT_202664 and FRACYDRAFT_195973) or (FRACYDRAFT_160918)
Subsystem: 4-nitrotoluene degradation II

1. ferredoxin
   γ-glutamyl-isopropylamide + dioxygen + NAD(P)H + H+ → N-(γ-L-glutamyl)-L-alaninol + H2O + NAD(P)+  (cytosol)
   Genes: (FRACYDRAFT_169179 and FRACYDRAFT_155332) or (FRACYDRAFT_244866 and FRACYDRAFT_197069) or (FRACYDRAFT_163361)
Subsystem: isopropylamine degradation

1. 3-hydroxypropionate dehydrogenase (NADP+)
   3-oxopropanoate + NADPH + H+ → 3-hydroxypropanoate + NADP+  (cytosol)
   Genes: FRACYDRAFT_143055
Subsystem: PWY-8120

1. 3-hydroxypropionate dehydrogenase (NADP+)
   3-oxopropanoate + NADPH + H+ → 3-hydroxypropanoate + NADP+  (cytosol)
   Genes: FRACYDRAFT_143055
2. cyanase
   carbamate + 2 H+ → CO2 + ammonium  (cytosol)
Subsystem: uracil degradation III

1. MraY transferase
   UDP-N-acetyl-α-D-muramoyl-L-alanyl-γ-D-glutamyl-L-lysyl-D-alanyl-D-alanine + di-trans,octa-cis-undecaprenyl phosphate ⇌ Und-PP-Mur2Ac-L-Ala-γ-D-Glu-L-Lys-D-Ala-D-Ala + UMP  (cytosol)
   Genes: FRACYDRAFT_268264
Subsystem: peptidoglycan biosynthesis IV (Enterococcus faecium)

1. MraY transferase
   UDP-N-acetyl-α-D-muramoyl-L-alanyl-γ-D-glutamyl-L-lysyl-D-alanyl-D-alanine + di-trans,octa-cis-undecaprenyl phosphate ⇌ Und-PP-Mur2Ac-L-Ala-γ-D-Glu-L-Lys-D-Ala-D-Ala + UMP  (cytosol)
   Genes: FRACYDRAFT_268264
Subsystem: peptidoglycan biosynthesis II (staphylococci)

1. Itaconate:CoA ligase (IDP-forming)
   itaconate + GTP + CoA → itaconyl-CoA + GDP + phosphate  (cytosol)
   Genes: (FRACYDRAFT_269015) or (FRACYDRAFT_276978) or (FRACYDRAFT_226444) or (FRACYDRAFT_276978 and FRACYDRAFT_226444)
Subsystem: itaconate degradation

1. Di-trans-poly-cis-decaprenylcistransferase
   (2E,6E)-farnesyl diphosphate + 8 3-methylbut-3-en-1-yl diphosphate → di-trans,octa-cis-undecaprenyl diphosphate + 8 diphosphate  (cytosol)
   Genes: (FRACYDRAFT_226442) or (FRACYDRAFT_226726) or (FRACYDRAFT_273224)
Subsystem: di-trans,poly-cis-undecaprenyl phosphate biosynthesis

1. RXN-9017
   S-adenosyl-L-methionine + orcinol → H+ + 3-methoxy-5-hydroxytoluene + S-adenosyl-L-homocysteine  (cytosol)
   Genes: (FRACYDRAFT_214290) or (FRACYDRAFT_196067 and FRACYDRAFT_268190)
Subsystem: 3,5-dimethoxytoluene biosynthesis

1. UDP-D-xylose:1,4-beta-D-xylan 4-beta-D-xylosyltransferase
   UDP-α-D-xylose + a (1→4)-β-D-xylan → UDP + a (1→4)-β-D-xylan  (cytosol)
   Genes: FRACYDRAFT_259805
Subsystem: xylan biosynthesis

1. decaprenyl synthase
   (2E,6E)-farnesyl diphosphate + 7 3-methylbut-3-en-1-yl diphosphate → all-trans-decaprenyl diphosphate + 7 diphosphate  (cytosol)
   Genes: FRACYDRAFT_275453
Subsystem: all-trans-decaprenyl diphosphate biosynthesis

1. RXN-9190
   H+ + all-trans-heptaprenyl diphosphate + 1,4-dihydroxy-2-naphthoate → demethylmenaquinol-7 + diphosphate + CO2  (cytosol)
   Genes: FRACYDRAFT_173266
Subsystem: menaquinol-7 biosynthesis

1. RXN-9204
   all-trans-nonaprenyl diphosphate + 1,4-dihydroxy-2-naphthoate + H+ → CO2 + demethylmenaquinol-9 + diphosphate  (cytosol)
   Genes: FRACYDRAFT_173266
Subsystem: demethylmenaquinol-9 biosynthesis

1. RXN-9217
   H+ + all-trans-hexaprenyl diphosphate + 1,4-dihydroxy-2-naphthoate → demethylmenaquinol-6 + diphosphate + CO2  (cytosol)
   Genes: FRACYDRAFT_173266
Subsystem: demethylmenaquinol-6 biosynthesis I

1. RXN-9358
   all-trans-decaprenyl diphosphate + 1,4-dihydroxy-2-naphthoate + H+ → CO2 + demethylmenaquinol-10 + diphosphate  (cytosol)
   Genes: FRACYDRAFT_173266
Subsystem: menaquinol-10 biosynthesis

1. RXN-9359
   all-trans-undecaprenyl diphosphate + 1,4-dihydroxy-2-naphthoate + H+ → demethylmenaquinol-11 + diphosphate + CO2  (cytosol)
   Genes: FRACYDRAFT_173266
Subsystem: menaquinol-11 biosynthesis

1. RXN-9360
   all-trans-dodecaprenyl diphosphate + 1,4-dihydroxy-2-naphthoate + H+ → demethylmenaquinol-12 + diphosphate + CO2  (cytosol)
   Genes: FRACYDRAFT_173266
Subsystem: menaquinol-12 biosynthesis

1. RXN-9365
   all-trans-tridecaprenyl diphosphate + 1,4-dihydroxy-2-naphthoate + H+ → demethylmenaquinol-13 + diphosphate + CO2  (cytosol)
   Genes: FRACYDRAFT_173266
Subsystem: menaquinol-13 biosynthesis

1. fatty-acyl-ACP hydrolase
   a palmitoyl-[acp] + H2O → palmitate + a soluble [acyl-carrier protein] + H+  (cytosol)
   Genes: FRACYDRAFT_235828
Subsystem: mycobacterial sulfolipid biosynthesis

1. 4-hydroxy-2,5-dimethylfuran-3(2H)-one:NADP+ oxidoreductase
   4-hydroxy-5-methyl-2-methylene-3(2H)-furanone + NAD(P)H + H+ → furaneol + NAD(P)+  (cytosol)
   Genes: (FRACYDRAFT_274473) or (FRACYDRAFT_246681 and FRACYDRAFT_267643 and FRACYDRAFT_179702)
Subsystem: furaneol and mesifurane biosynthesis

1. RXN-9564
   NADPH + H+ + (2E)-2-ethylidene-4-hydroxy-5-methyl-3(2H)-furanone → homofuraneol + NADP+  (cytosol)
   Genes: (FRACYDRAFT_274473) or (FRACYDRAFT_246681 and FRACYDRAFT_267643 and FRACYDRAFT_179702)
Subsystem: homofuraneol biosynthesis

1. Palmitate:CoA ligase (AMP-forming)
   palmitate + CoA + ATP → palmitoyl-CoA + diphosphate + AMP  (cytosol)
   Genes: (FRACYDRAFT_208444) or (FRACYDRAFT_229452 and FRACYDRAFT_215629 and FRACYDRAFT_250536) or (FRACYDRAFT_235752) or (FRACYDRAFT_206834) or (FRACYDRAFT_151285) or (FRACYDRAFT_192057) or (FRACYDRAFT_226782) or (FRACYDRAFT_186644 and FRACYDRAFT_173378) or (FRACYDRAFT_259065) or (FRACYDRAFT_269974) or (FRACYDRAFT_232637)
2. rxn01411
   sphingosine + ATP → H+ + sphingosine 1-phosphate + ADP  (cytosol)
   Genes: FRACYDRAFT_277329
Subsystem: sphingosine and sphingosine-1-phosphate metabolism

1. fatty-acid-CoA thioesterase (octadecanoate)
   stearoyl-CoA + H2O → H+ + stearate + CoA  (cytosol)
   Genes: (FRACYDRAFT_215839 and FRACYDRAFT_231887) or (FRACYDRAFT_242909)
Subsystem: stearate biosynthesis III (fungi)

1. fatty-acid-CoA thioesterase (octadecanoate)
   stearoyl-CoA + H2O → H+ + stearate + CoA  (cytosol)
   Genes: (FRACYDRAFT_215839 and FRACYDRAFT_231887) or (FRACYDRAFT_242909)
Subsystem: sporopollenin precursors biosynthesis

1. (3R)-3-hydroxydecanoyl-[acyl-carrier protein] hydro-lyase
   a (3R)-3-hydroxydecanoyl-[acp] → a (2E)-dec-2-enoyl-[acp] + H2O  (cytosol)
   Genes: FRACYDRAFT_232938
2. RXN0-2141
   a (3Z)-dec-3-enoyl-[acp] + a malonyl-[acp] + H+ → a (5Z)-3-oxododec-5-enoyl-[acp] + a soluble [acyl-carrier protein] + CO2  (cytosol)
   Genes: (FRACYDRAFT_228745) or (FRACYDRAFT_260660) or (FRACYDRAFT_271240)
Subsystem: (5Z)-dodecenoate biosynthesis I

1. RXN-9670
   oleoyl-CoA + a glycerolipid ⇌ a [glycerolipid]-oleate + CoA  (cytosol)
   Genes: (FRACYDRAFT_259829) or (FRACYDRAFT_208289) or (FRACYDRAFT_233577)
Subsystem: linoleate biosynthesis I (plants)

1. RXN-9670
   oleoyl-CoA + a glycerolipid ⇌ a [glycerolipid]-oleate + CoA  (cytosol)
   Genes: (FRACYDRAFT_259829) or (FRACYDRAFT_208289) or (FRACYDRAFT_233577)
Subsystem: dimorphecolate biosynthesis

1. S-adenosyl-L-methionine:N,N-dimethylglycine N-methyltransferase
   S-adenosyl-L-methionine + N,N-dimethylglycine → S-adenosyl-L-homocysteine + H+ + glycine betaine  (cytosol)
   Genes: FRACYDRAFT_161144 and FRACYDRAFT_239252
Subsystem: glycine betaine biosynthesis IV (from glycine)

1. S-adenosyl-L-methionine:N,N-dimethylglycine N-methyltransferase
   S-adenosyl-L-methionine + N,N-dimethylglycine → S-adenosyl-L-homocysteine + H+ + glycine betaine  (cytosol)
   Genes: FRACYDRAFT_161144 and FRACYDRAFT_239252
Subsystem: glycine betaine biosynthesis V (from glycine)

1. arsenate reductase (glutaredoxin)
   arsenate + glutathione + a reduced glutaredoxin + 2 H+ → arsenous acid + a [glutaredoxin]-glutathione disulfide + H2O  (cytosol)
   Genes: FRACYDRAFT_206695 and FRACYDRAFT_268161 and FRACYDRAFT_178883 and FRACYDRAFT_180082
Subsystem: arsenic detoxification (yeast)

1. arsenate reductase (glutaredoxin)
   arsenate + glutathione + a reduced glutaredoxin + 2 H+ → arsenous acid + a [glutaredoxin]-glutathione disulfide + H2O  (cytosol)
   Genes: FRACYDRAFT_206695 and FRACYDRAFT_268161 and FRACYDRAFT_178883 and FRACYDRAFT_180082
Subsystem: arsenate detoxification III

1. arsenate reductase (glutaredoxin)
   arsenate + glutathione + a reduced glutaredoxin + 2 H+ → arsenous acid + a [glutaredoxin]-glutathione disulfide + H2O  (cytosol)
   Genes: FRACYDRAFT_206695 and FRACYDRAFT_268161 and FRACYDRAFT_178883 and FRACYDRAFT_180082
Subsystem: arsenic detoxification (plants)

1. RXN-9821
   UDP-α-D-glucose + digitoxigenin → (digitoxigenin-3β-yl)-β-D-glucoside + UDP + H+  (cytosol)
   Genes: FRACYDRAFT_183040
Subsystem: cardenolide glucosides biosynthesis

1. rxn03801
   2-chloro-cis-dienelactone + H2O → H+ + 2-chloromaleylacetate  (cytosol)
   Genes: (FRACYDRAFT_276048) or (FRACYDRAFT_223132) or (FRACYDRAFT_192097 and FRACYDRAFT_227849) or (FRACYDRAFT_275652)
Subsystem: 3,5-dichlorocatechol degradation

1. 4-carboxymethylenebut-2-en-4-olide lactonohydrolase
   trans-dienelactone + H2O → H+ + 2-maleylacetate  (cytosol)
   Genes: (FRACYDRAFT_223132) or (FRACYDRAFT_276048) or (FRACYDRAFT_192097 and FRACYDRAFT_227849) or (FRACYDRAFT_275652)
Subsystem: 3-chlorocatechol degradation I (ortho)

1. RXN-9887
   5-chloro-trans-dienelactone + H2O → 5-chloromaleylacetate + H+  (cytosol)
   Genes: (FRACYDRAFT_223132) or (FRACYDRAFT_276048) or (FRACYDRAFT_192097 and FRACYDRAFT_227849) or (FRACYDRAFT_275652)
Subsystem: 4,5-dichlorocatechol degradation

1. 4-carboxymethylenebut-2-en-4-olide lactonohydrolase
   2,5-dichloro-trans-dienelactone + H2O → 2,5-dichloromaleylacetate + H+  (cytosol)
   Genes: (FRACYDRAFT_223132) or (FRACYDRAFT_276048) or (FRACYDRAFT_192097 and FRACYDRAFT_227849) or (FRACYDRAFT_275652)
Subsystem: 3,4,6-trichlorocatechol degradation

1. 4-chlorosalicylate monooxygenase
   2 H+ + 4-chlorosalicylate + dioxygen + NADH → 4-chlorocatechol + CO2 + H2O + NAD+  (cytosol)
   Genes: (FRACYDRAFT_224977) or (FRACYDRAFT_270419 and FRACYDRAFT_267080) or (FRACYDRAFT_235324) or (FRACYDRAFT_245646) or (FRACYDRAFT_245641 and FRACYDRAFT_185730) or (FRACYDRAFT_247176 and FRACYDRAFT_192784) or (FRACYDRAFT_241972)
2. 5-chlorosalicylate 1-monooxygenase
   NADH + 2 H+ + 5-chlorosalicylate + dioxygen → 4-chlorocatechol + H2O + CO2 + NAD+  (cytosol)
   Genes: (FRACYDRAFT_270419 and FRACYDRAFT_267080) or (FRACYDRAFT_235324) or (FRACYDRAFT_245646) or (FRACYDRAFT_224977) or (FRACYDRAFT_245641 and FRACYDRAFT_185730) or (FRACYDRAFT_247176 and FRACYDRAFT_192784) or (FRACYDRAFT_241972)
Subsystem: chlorosalicylate degradation

1. L-Tyrosine carboxy-lyase
   L-tyrosine + H+ → tyramine + CO2  (cytosol)
   Genes: (FRACYDRAFT_235034) or (FRACYDRAFT_188848)
2. RXN-9978
   tyramine + (6R)-L-erythro-5,6,7,8-tetrahydrobiopterin + dioxygen → dopamine + 4a-hydroxy-L-erythro-5,6,7,8-tetrahydrobiopterin  (cytosol)
   Genes: FRACYDRAFT_188526
Subsystem: (S)-reticuline biosynthesis II

1. RXN0-2141
   a (3Z)-dec-3-enoyl-[acp] + a malonyl-[acp] + H+ → a (5Z)-3-oxododec-5-enoyl-[acp] + a soluble [acyl-carrier protein] + CO2  (cytosol)
   Genes: (FRACYDRAFT_228745) or (FRACYDRAFT_260660) or (FRACYDRAFT_271240)
Subsystem: (5Z)-dodecenoate biosynthesis II

1. (1S,2R)-1-C-(indol-3-yl)glycerol 3-phosphate
   (1S,2R)-1-C-(indol-3-yl)glycerol 3-phosphate ⇌ indole + D-glyceraldehyde 3-phosphate  (cytosol)
   Genes: (FRACYDRAFT_179115) or (FRACYDRAFT_169676 and FRACYDRAFT_251137) or (FRACYDRAFT_179115 and FRACYDRAFT_179168) or (FRACYDRAFT_207678)
Subsystem: DIBOA-glucoside biosynthesis

1. Taurine, 2-oxoglutarate:O2 oxidoreductase (sulfite-forming)
   taurine + 2-oxoglutarate + dioxygen → H+ + sulfite + 2-aminoacetaldehyde + succinate + CO2  (cytosol)
   Genes: FRACYDRAFT_184309
Subsystem: taurine degradation IV

1. aldose reductase (methylglyoxal)
   H+ + methylglyoxal + NADPH → hydroxyacetone + NADP+  (cytosol)
   Genes: (FRACYDRAFT_212339) or (FRACYDRAFT_226300) or (FRACYDRAFT_137910) or (FRACYDRAFT_210046) or (FRACYDRAFT_182665) or (FRACYDRAFT_207230) or (FRACYDRAFT_205346) or (FRACYDRAFT_232362) or (FRACYDRAFT_264185)
Subsystem: detoxification of reactive carbonyls in chloroplasts

1. aldose reductase (methylglyoxal)
   H+ + methylglyoxal + NADPH → hydroxyacetone + NADP+  (cytosol)
   Genes: (FRACYDRAFT_212339) or (FRACYDRAFT_226300) or (FRACYDRAFT_137910) or (FRACYDRAFT_210046) or (FRACYDRAFT_182665) or (FRACYDRAFT_207230) or (FRACYDRAFT_205346) or (FRACYDRAFT_232362) or (FRACYDRAFT_264185)
Subsystem: methylglyoxal degradation III

1. acetyl-CoA carboxylase
   acetyl-CoA + a [carboxyl-carrier protein dimer]-N6-carboxybiotinyl-L-lysine → malonyl-CoA + a [biotin carboxyl-carrier-protein dimer]-N6-biotinyl-L-lysine  (cytosol)
   Genes: (FRACYDRAFT_274583) or (FRACYDRAFT_167310) or (FRACYDRAFT_232600) or (FRACYDRAFT_208373 and FRACYDRAFT_227821) or (FRACYDRAFT_145710) or (FRACYDRAFT_188271) or (FRACYDRAFT_274583 and FRACYDRAFT_145710) or (FRACYDRAFT_179519)
Subsystem: candicidin biosynthesis

1. RXN0-5098
   a [lipoyl-carrier protein]-L-lysine + octanoate + ATP → a [lipoyl-carrier protein] N6-octanoyl-L-lysine + AMP + diphosphate + H+  (cytosol)
   Genes: (FRACYDRAFT_142707) or (FRACYDRAFT_179099) or (FRACYDRAFT_270353) or (FRACYDRAFT_172421) or (FRACYDRAFT_249543 and FRACYDRAFT_250354 and FRACYDRAFT_247414) or (FRACYDRAFT_244464) or (FRACYDRAFT_185524) or (FRACYDRAFT_239371)
2. lipoic acid synthetase
   2 S-adenosyl-L-methionine + a [lipoyl-carrier protein] N6-octanoyl-L-lysine + an [Fe-S] cluster scaffold protein carrying a [4Fe-4S]+2 cluster + 6 H+ + 2 a reduced ferredoxin [iron-sulfur] cluster → 2 5'-deoxyadenosine + 2 L-methionine + an [Fe-S] cluster scaffold protein + 2 S2- + 4 Fe2+ + 2 an oxidized ferredoxin [iron-sulfur] cluster + a [lipoyl-carrier protein]-N6-[(R)-dihydrolipoyl]-L-lysine  (cytosol)
   Genes: (FRACYDRAFT_191706) or (FRACYDRAFT_170235) or (FRACYDRAFT_172421 and FRACYDRAFT_270353) or (FRACYDRAFT_212142 and FRACYDRAFT_178860 and FRACYDRAFT_187215 and FRACYDRAFT_187276) or (FRACYDRAFT_270353) or (FRACYDRAFT_172421) or (FRACYDRAFT_239371 and FRACYDRAFT_185524)
Subsystem: lipoate biosynthesis and incorporation II

1. cyanase
   carbamate + 2 H+ → CO2 + ammonium  (cytosol)
Subsystem: cyanuric acid degradation I

1. cyanase
   carbamate + 2 H+ → CO2 + ammonium  (cytosol)
Subsystem: cyanuric acid degradation II

1. cyanase
   carbamate + 2 H+ → CO2 + ammonium  (cytosol)
Subsystem: urea degradation I

1. cyanase
   carbamate + 2 H+ → CO2 + ammonium  (cytosol)
2. putative carbonic anhydrase
   hydrogencarbonate + H+ ⇌ CO2 + H2O  (cytosol)
   Genes: (FRACYDRAFT_270577) or (FRACYDRAFT_260956) or (FRACYDRAFT_262982) or (FRACYDRAFT_276598 and FRACYDRAFT_264494) or (FRACYDRAFT_264424)
Subsystem: cyanate degradation

1. putative beta-N-acetylhexosaminidase
   N-acetyl-β-D-glucosamine-1,6-anhydro-N-acetyl-β-D-muramate + H2O → N-acetyl-β-D-glucosamine + 1,6-anhydro-N-acetyl-β-muramate  (cytosol)
   Genes: FRACYDRAFT_138760
Subsystem: peptidoglycan recycling II

1. L-alanyl-gamma-glutamate epimerase
   L-alanyl-D-glutamate ⇌ L-alanyl-L-glutamate  (cytosol)
   Genes: FRACYDRAFT_234597
Subsystem: muropeptide degradation

1. sn-glycerol 3-phosphate:ubiquinone oxidoreductase
   a ubiquinone + sn-glycerol 3-phosphate → a ubiquinol + glycerone phosphate  (cytosol)
   Genes: (FRACYDRAFT_207939) or (FRACYDRAFT_276098) or (FRACYDRAFT_182784)
Subsystem: glycerol-3-phosphate to cytochrome bo oxidase electron transfer

1. NADH dehydrogenase (ubiquinone-8 )
   a ubiquinone + NADH + H+ → a ubiquinol + NAD+  (cytosol)
   Genes: (FRACYDRAFT_211175) or (FRACYDRAFT_268581) or (FRACYDRAFT_234556) or (FRACYDRAFT_145023) or (FRACYDRAFT_183388) or (FRACYDRAFT_191854) or (FRACYDRAFT_191160) or (FRACYDRAFT_261438) or (FRACYDRAFT_211896) or (FRACYDRAFT_273772) or (FRACYDRAFT_170047) or (FRACYDRAFT_205063) or (FRACYDRAFT_171138) or (FRACYDRAFT_145259) or (FRACYDRAFT_261438 and FRACYDRAFT_205063 and FRACYDRAFT_191160) or (FRACYDRAFT_208302) or (FRACYDRAFT_269458) or (FRACYDRAFT_278067) or (FRACYDRAFT_259027) or (FRACYDRAFT_291502) or (FRACYDRAFT_137231) or (FRACYDRAFT_259782)
Subsystem: NADH to cytochrome bo oxidase electron transfer II